Organism: Candidatus Nitrosotenuis cloacae. Proteins placed by automatic annotation (unreviewed entries).

Sub-pathway: CoA from (R)-pantothenate
Step 3 of 5: phosphopantothenoylcysteine decarboxylase (EC 4.1.1.36); phosphopantothenate--cysteine ligase (CTP) (EC 6.3.2.5). Genes: coaBC (SU86_005795, A0A3G1B1E4)
  N-[(R)-4-phosphopantothenoyl]-L-cysteine + H(+) = (R)-4'-phosphopantetheine + CO2 [RHEA:16793]
  (R)-4'-phosphopantothenate + L-cysteine + CTP = N-[(R)-4-phosphopantothenoyl]-L-cysteine + CMP + diphosphate + H(+) [RHEA:19397]
Step 4 of 5: pantetheine-phosphate adenylyltransferase (EC 2.7.7.3). Genes: coaD (SU86_008380, A0A3G1B652)
  (R)-4'-phosphopantetheine + ATP + H(+) = 3'-dephospho-CoA + diphosphate [RHEA:19801]

Not placed at a step:
Member: 3-methyl-2-oxobutanoate hydroxymethyltransferase (EC 2.1.2.11). Genes: panB (SU86_005790, A0A3G1B2I5)
  (6R)-5,10-methylene-5,6,7,8-tetrahydrofolate + 3-methyl-2-oxobutanoate + H2O = 2-dehydropantoate + (6S)-5,6,7,8-tetrahydrofolate [RHEA:11824]
Member: 4-phosphopantoate--beta-alanine ligase (EC 6.3.2.36). Genes: SU86_005785 (A0A3G1B1E0)
  (R)-4-phosphopantoate + beta-alanine + ATP = (R)-4'-phosphopantothenate + AMP + diphosphate + H(+) [RHEA:27930]
Member: pantoate kinase (EC 2.7.1.169). Genes: SU86_005780 (A0A3G1B779)
  (R)-pantoate + ATP = (R)-4-phosphopantoate + ADP + H(+) [RHEA:28246]
Member: GTP-dependent dephospho-CoA kinase (EC 2.7.1.237). Genes: SU86_000050 (A0A3G1B503)
  3'-dephospho-CoA + GTP = GDP + CoA + H(+) [RHEA:61156]

Pathway: coenzyme A biosynthesis (cofactor biosynthesis) in Candidatus Nitrosotenuis cloacae.
